C5-Branched dibasic acid metabolism in Pantoea vagans (strain C9-1)
Subsystem of Path2Models BMID000000141043, a genome-scale metabolic model of Pantoea vagans (strain C9-1). It holds 6 reactions and 11 genes.
The model assigns no subsystems; reactions are grouped by the KEGG pathway of their KEGG reaction, so a group may be only a fragment of its pathway. Arrows are two-way because the pipeline did not curate directions.

- H2O + citraconate(2-) <-> D-erythro-3-methylmalate(2-) in the intracellular. R03898 (EC 4.2.1.35), encoded by Pvag_0105 or Pvag_0106. KEGG R03898.
- NADH(2-) + CO(2) + 2-oxobutanoate <-> D-erythro-3-methylmalate(2-) + NAD(+) in the intracellular. (2R,3S)-3-methylmalate:NAD+ oxidoreductase (EC 1.1.1.85, 1.1.1.n5), encoded by Pvag_0107. KEGG R00994.
- H2O + citraconate(2-) <-> D-citramalate(2-) in the intracellular. (R)-2-Methylmalate hydro-lyase (EC 4.2.1.35), encoded by Pvag_0105 or Pvag_0106. KEGG R03896.
- H(+) + 2 pyruvate <-> CO(2) + 2-acetyllactate in the intracellular. pyruvate:pyruvate acetaldehydetransferase (decarboxylating) (EC 2.2.1.6, 4.1.3.18), encoded by Pvag_0109 or Pvag_0110 or Pvag_3110 or Pvag_3111 or Pvag_pPag10120. KEGG R00006, R00226.
- H(+) + 2-acetyllactate <-> CO(2) + (R)-acetoin in the intracellular. 2-Acetolactate carboxy-lyase (EC 4.1.1.5), encoded by Pvag_pPag10119. KEGG R02947, R02948.
- CoA + itaconate(2-) + ATP <-> itaconyl-CoA(5-) + ADP + phosphate in the intracellular. Itaconate:CoA ligase (ADP-forming) (EC 6.2.1.5), encoded by Pvag_0550 or Pvag_0551. KEGG R02404.

Genes: Pvag_0105, Pvag_0106, Pvag_0107, Pvag_0109, Pvag_0110, Pvag_3110, Pvag_3111, Pvag_pPag10120, Pvag_pPag10119, Pvag_0550, Pvag_0551